One subsystem of EMBL GEMs Virgibacillus soli PL205, a genome-scale metabolic model of Virgibacillus soli PL205: 14 reactions and 21 genes.
The model file names no subsystems; reactions are grouped by the subsystem or pathway that their identifiers have in BiGG, VMH, KEGG or MetaCyc, so a group may be only a fragment of its pathway.

1. Glycerol-3-phosphate dehydrogenase (ubiquinone-8)
   Glycerol 3-phosphate + Ubiquinone-8 → Dihydroxyacetone phosphate + Ubiquinol-8  (cytosol)
   Genes: WP_057988563.1

2. Glycerol-3-phosphate dehydrogenase (demethylmenaquinone-8), EC 1.1.99.5
   2-Demethylmenaquinone 8 + Glycerol 3-phosphate → 2-Demethylmenaquinol 8 + Dihydroxyacetone phosphate  (cytosol)
   Genes: WP_057988563.1

3. Glucose dehydrogenase (ubiquinone-8 as acceptor) (periplasm)
   Ubiquinone-8 [cytosol] + D-Glucose [periplasm] + H2O [periplasm] → Ubiquinol-8 [cytosol] + D-Gluconate [periplasm] + H+ [periplasm]
   Genes: WP_057986401.1

4. L-Lactate dehydrogenase (ubiquinone), EC 1.1.2.3
   L-Lactate + Ubiquinone-8 → Pyruvate + Ubiquinol-8  (cytosol)
   Genes: WP_057983311.1 and WP_057983313.1 and WP_057983315.1

5. NADPH Quinone Reductase (Ubiquinone-8)
   H+ + NADPH + Ubiquinone-8 → NADP+ + Ubiquinol-8  (cytosol)
   Genes: WP_057989045.1

6. NAD transhydrogenase, EC 1.6.1.3
   NAD+ + NADPH → NADH + NADP+  (cytosol)
   Genes: WP_057982132.1

7. Nitrate reductase (Ubiquinol-8)
   2 H+ [cytosol] + Nitrate [cytosol] + Ubiquinol-8 [cytosol] → H2O [cytosol] + Nitrite [cytosol] + Ubiquinone-8 [cytosol] + 2 H+ [extracellular space]
   Genes: WP_057982084.1 and WP_057982086.1 and WP_057982088.1 and WP_057982090.1

8. QRr
   H+ + NADPH + Ubiquinone → NADP+ + Ubiquinol  (cytosol)
   Genes: WP_057985694.1

9. Thioredoxin reductase (NADPH), EC 1.8.1.9
   H+ + NADPH + Oxidized thioredoxin → NADP+ + Reduced thioredoxin  (cytosol)
   Genes: WP_057981654.1 or WP_057984031.1 or WP_057984166.1 or WP_057984234.1 or WP_057986179.1 or WP_057987336.1 or WP_057987948.1 or WP_057989231.1

10. Glycerol-3-phosphate dehydrogenase (menaquinone-8)
   Glycerol 3-phosphate + Menaquinone 8 → Dihydroxyacetone phosphate + Menaquinol 8  (cytosol)
   Genes: WP_057988563.1

11. Nitrate reductase (Menaquinol-8)
   2 H+ [cytosol] + Menaquinol 8 [cytosol] + Nitrate [cytosol] → H2O [cytosol] + Menaquinone 8 [cytosol] + Nitrite [cytosol] + 2 H+ [extracellular space]
   Genes: WP_057982084.1 and WP_057982086.1 and WP_057982088.1 and WP_057982090.1

12. L-Lactate dehydrogenase (menaquinone), EC 1.1.2.3
   L-Lactate + Menaquinone 8 → Menaquinol 8 + Pyruvate  (cytosol)
   Genes: WP_057983311.1 and WP_057983313.1 and WP_057983315.1

13. NADH dehydrogenase (menaquinone-8 & 0 protons)
   H+ + Menaquinone 8 + NADH → Menaquinol 8 + NAD+  (cytosol)
   Genes: WP_057984941.1

14. NADPH Quinone Reductase (Menaquinone-8)
   H+ + Menaquinone 8 + NADPH → Menaquinol 8 + NADP+  (cytosol)
   Genes: WP_057984941.1

Genes: WP_057988563.1, WP_057986401.1, WP_057983311.1, WP_057983313.1, WP_057983315.1, WP_057984941.1, WP_057989045.1, WP_057982132.1, WP_057982084.1, WP_057982086.1, WP_057982088.1, WP_057982090.1, WP_057985694.1, WP_057981654.1, WP_057984031.1, WP_057984166.1, WP_057984234.1, WP_057986179.1, WP_057987336.1, WP_057987948.1, WP_057989231.1

Subsystem: Oxidative Phosphorylation